L-isoleucine biosynthesis in Brenneria salicis ATCC 15712 = DSM 30166

Class: Amino-acid biosynthesis. Proteins placed by automatic annotation (unreviewed entries).

Sub-pathway: 2-oxobutanoate from L-threonine
Step 1 of 1: threonine ammonia-lyase (EC 4.3.1.19). Genes: ilvA (DES54_11275, A0A366I742)
  L-threonine = 2-oxobutanoate + NH4(+) [RHEA:22108]

Sub-pathway: L-isoleucine from 2-oxobutanoate
Step 1 of 4: acetolactate synthase (EC 2.2.1.6). Genes: DES54_11279 (A0A366I7N5), DES54_102133 (A0A366IAD7), DES54_102132 (A0A366IAD9), DES54_102159 (A0A366IAM9), DES54_102158 (A0A366ICZ0)
  2 pyruvate + H(+) = (2S)-2-acetolactate + CO2 [RHEA:25249]
Step 2 of 4: ketol-acid reductoisomerase (NADP(+)) (EC 1.1.1.86); ketol-acid reductoisomerase [NAD(P)(+)] (EC 1.1.1.383). Genes: ilvC (DES54_11272, A0A366I4T3)
  (2R)-2,3-dihydroxy-3-methylbutanoate + NADP(+) = (2S)-2-acetolactate + NADPH + H(+) [RHEA:22068]
  (2R,3R)-2,3-dihydroxy-3-methylpentanoate + NADP(+) = (S)-2-ethyl-2-hydroxy-3-oxobutanoate + NADPH + H(+) [RHEA:13493]
Step 3 of 4: dihydroxy-acid dehydratase (EC 4.2.1.9). Genes: ilvD (DES54_11276, A0A366I760)
  (2R,3R)-2,3-dihydroxy-3-methylpentanoate = (S)-3-methyl-2-oxopentanoate + H2O [RHEA:27694]
  (2R)-2,3-dihydroxy-3-methylbutanoate = 3-methyl-2-oxobutanoate + H2O [RHEA:24809]
Step 4 of 4: branched-chain-amino-acid transaminase (EC 2.6.1.42). Genes: ilvE (DES54_11277, A0A366I519)
  L-isoleucine + 2-oxoglutarate = (S)-3-methyl-2-oxopentanoate + L-glutamate [RHEA:24801]
  L-valine + 2-oxoglutarate = 3-methyl-2-oxobutanoate + L-glutamate [RHEA:24813]
  L-leucine + 2-oxoglutarate = 4-methyl-2-oxopentanoate + L-glutamate [RHEA:18321]
